RNA biosynthesis > organelle machinery > RNA polymerase activities > plastid-encoded RNA polymerase (PEP) complex > essential co-factor components > component PAP7/TAC14
Setaria viridis, MapMan bin assignment (PLAZA 5.0)

Identifier: 15.6.1.2.2.7
Parent bin: RNA biosynthesis > organelle machinery > RNA polymerase activities > plastid-encoded RNA polymerase (PEP) complex > essential co-factor components

Genes assigned to this bin (1):
- LOC117848447 (protein PLASTID TRANSCRIPTIONALLY ACTIVE 14)
